Vitamins and Cofactor Biosynthesis in Lactobacillus nodensis DSM 19682 JCM 14932 NBRC 107160
Subsystem of EMBL GEMs Lactobacillus nodensis DSM 19682 JCM 14932 NBRC 107160, a genome-scale metabolic model of Lactobacillus nodensis DSM 19682 JCM 14932 NBRC 107160. It holds 4 reactions and 2 genes.
The model file names no subsystems; reactions are grouped by the subsystem or pathway that their identifiers have in BiGG, VMH, KEGG or MetaCyc, so a group may be only a fragment of its pathway.

- 4-Amino-5-hydroxymethyl-2-methylpyrimidine + CTP => 4-Amino-2-methyl-5-phosphomethylpyrimidine + CDP + H+ in the cytosol. Hydroxymethylpyrimidine kinase (CTP), encoded by WP_061778446.1.
- 4-Amino-5-hydroxymethyl-2-methylpyrimidine + UTP => 4-Amino-2-methyl-5-phosphomethylpyrimidine + H+ + UDP in the cytosol. Hydroxymethylpyrimidine kinase (UTP), encoded by WP_061778446.1.
- 4-Amino-5-hydroxymethyl-2-methylpyrimidine + GTP => 4-Amino-2-methyl-5-phosphomethylpyrimidine + GDP + H+ in the cytosol. Hydroxymethylpyrimidine kinase (GTP), encoded by WP_061778446.1.
- D-4'-Phosphopantothenate + CTP + L-Cysteine => N-((R)-4-Phosphopantothenoyl)-L-cysteine + CDP + H+ + Phosphate in the cytosol. Phosphopantothenate-cysteine ligase (EC 6.3.2.5), encoded by WP_025025023.1.

Genes: WP_061778446.1, WP_025025023.1